Purine synthesis in Lachnospiraceae nov ERR1022429
Subsystem of AGORA2 Lachnospiraceae nov ERR1022429, a genome-scale metabolic model of Lachnospiraceae nov ERR1022429, version 2.01. It holds 11 reactions and 10 genes.
Reactions are grouped by the subsystem they have in other AGORA2 strains.

- N6-(1,2-Dicarboxyethyl)-AMP <-> AMP + Fumarate in the cytoplasm. adenylsuccinate lyase (EC 4.3.2.2), encoded by ERR1022429.contigs.RAST.CDS.584.
- (S)-2-[5-Amino-1-(5-phospho-D-ribosyl)imidazole-4-carboxamido]succinate <-> 5-Amino-1-(5-Phospho-D-ribosyl)imidazole-4-carboxamide + Fumarate in the cytoplasm. adenylosuccinate lyase (EC 4.3.2.2), encoded by ERR1022429.contigs.RAST.CDS.584.
- 10-Formyltetrahydrofolate + 5-Amino-1-(5-Phospho-D-ribosyl)imidazole-4-carboxamide <-> 5-Formamido-1-(5-phospho-D-ribosyl)imidazole-4-carboxamide + 5,6,7,8-Tetrahydrofolate in the cytoplasm. Phosphoribosylaminoimidazolecarboxamide Formyltransferase (EC 2.1.2.3), encoded by ERR1022429.contigs.RAST.CDS.2201 and ERR1022429.contigs.RAST.CDS.2201.
- Water + IMP <-> 5-Formamido-1-(5-phospho-D-ribosyl)imidazole-4-carboxamide in the cytoplasm. IMP Cyclohydrolase (EC 2.1.2.3, 3.5.4.10), encoded by ERR1022429.contigs.RAST.CDS.2201 and ERR1022429.contigs.RAST.CDS.2201.
- L-glutamine + Water + 5-Phospho-alpha-D-ribose 1-diphosphate -> L-glutamate + Diphosphate + 5-Phospho-beta-D-ribosylamine in the cytoplasm. Glutamine Phosphoribosyldiphosphate Amidotransferase (EC 2.4.2.14), encoded by ERR1022429.contigs.RAST.CDS.3485 or ERR1022429.contigs.RAST.CDS.1976.
- ATP + Glycine + 5-Phospho-beta-D-ribosylamine -> ADP + N1-(5-Phospho-D-ribosyl)glycinamide + proton + hydrogenphosphate in the cytoplasm. phosphoribosylglycinamide synthetase (EC 6.3.4.13), encoded by ERR1022429.contigs.RAST.CDS.644.
- 10-Formyltetrahydrofolate + N1-(5-Phospho-D-ribosyl)glycinamide -> N2-Formyl-N1-(5-phospho-D-ribosyl)glycinamide + proton + 5,6,7,8-Tetrahydrofolate in the cytoplasm. phosphoribosylglycinamide formyltransferase, irreversible (EC 2.1.2.2), encoded by ERR1022429.contigs.RAST.CDS.642.
- ATP + N2-Formyl-N1-(5-phospho-D-ribosyl)glycinamide + L-glutamine + Water -> ADP + 2-(Formamido)-N1-(5-phospho-D-ribosyl)acetamidine + L-glutamate + proton + hydrogenphosphate in the cytoplasm. Phosphoribosylformylglycinamidine Synthase (EC 6.3.5.3), encoded by ERR1022429.contigs.RAST.CDS.989 and unknown gene and ERR1022429.contigs.RAST.CDS.989.
- ATP + 2-(Formamido)-N1-(5-phospho-D-ribosyl)acetamidine -> ADP + 5-amino-1-(5-phospho-D-ribosyl)imidazole + 2 proton + hydrogenphosphate in the cytoplasm. phosphoribosylaminoimidazole synthase (EC 6.3.3.1), encoded by ERR1022429.contigs.RAST.CDS.641.
- 5-amino-1-(5-phospho-D-ribosyl)imidazole + ATP + Bicarbonate -> 5-amino-1-(5-phospho-D-ribosyl)imidazole-4-carboxylate + ADP + proton + hydrogenphosphate in the cytoplasm. Phosphoribosylaminoimidazole carboxylase (EC 4.1.1.21), encoded by ERR1022429.contigs.RAST.CDS.640 and unknown gene.
- 5-amino-1-(5-phospho-D-ribosyl)imidazole-4-carboxylate + L-aspartate + ATP -> (S)-2-[5-Amino-1-(5-phospho-D-ribosyl)imidazole-4-carboxamido]succinate + ADP + proton + hydrogenphosphate in the cytoplasm. phosphoribosylaminoimidazolesuccinocarboxamide synthase (EC 6.3.2.6), encoded by ERR1022429.contigs.RAST.CDS.583.

Genes: ERR1022429.contigs.RAST.CDS.584, ERR1022429.contigs.RAST.CDS.2201, ERR1022429.contigs.RAST.CDS.640, ERR1022429.contigs.RAST.CDS.642, ERR1022429.contigs.RAST.CDS.3485, ERR1022429.contigs.RAST.CDS.1976, ERR1022429.contigs.RAST.CDS.644, ERR1022429.contigs.RAST.CDS.641, ERR1022429.contigs.RAST.CDS.583, ERR1022429.contigs.RAST.CDS.989